# Pyruvate metabolism - Spiroplasma citri
KEGG pathway sck00620
Organism: Spiroplasma citri (Prokaryotes > Bacteria > Mycoplasmatota > Spiroplasma)
Projected from a reference pathway through KEGG orthologs, so not all of it need apply to this organism.
Class: Metabolism > Carbohydrate metabolism

Pyruvate oxidation, pyruvate => acetyl-CoA (module M00307, complete in this genome)
1) Pyruvate + Thiamin diphosphate => 2-(alpha-Hydroxyethyl)thiamine diphosphate. Pyruvate + Thiamin diphosphate <=> 2-(alpha-Hydroxyethyl)thiamine diphosphate + CO2 (R00014, EC 1.2.4.1). Catalysed by pyruvate dehydrogenase E1 component subunit alpha: pdhA (SCITRI_00409); pyruvate dehydrogenase E1 component subunit beta: pdhB (SCITRI_00410).
2) 2-(alpha-Hydroxyethyl)thiamine diphosphate + Enzyme N6-(lipoyl)lysine <=> [Dihydrolipoyllysine-residue acetyltransferase] S-acetyldihydrolipoyllysine + Thiamin diphosphate (R03270, EC 1.2.4.1). Catalysed by pyruvate dehydrogenase E1 component subunit alpha: pdhA; pyruvate dehydrogenase E1 component subunit beta: pdhB.
3) [Dihydrolipoyllysine-residue acetyltransferase] S-acetyldihydrolipoyllysine <=> Acetyl-CoA + Enzyme N6-(dihydrolipoyl)lysine. Acetyl-CoA + Enzyme N6-(dihydrolipoyl)lysine <=> CoA + [Dihydrolipoyllysine-residue acetyltransferase] S-acetyldihydrolipoyllysine (R02569, EC 2.3.1.12). Catalysed by pyruvate dehydrogenase E2 component (dihydrolipoyllysine-residue acetyltransferase): pdhC (SCITRI_00411).
* Alternative to steps 1-3: Pyruvate => Acetyl-CoA. Pyruvate + CoA + NAD+ <=> Acetyl-CoA + CO2 + NADH + H+ (R00209, EC 1.2.1.104). Catalysed by pyruvate dehydrogenase E1 component subunit alpha: pdhA; pyruvate dehydrogenase E1 component subunit beta: pdhB; dihydrolipoyl dehydrogenase: lpdA (SCITRI_00412); pyruvate dehydrogenase E2 component (dihydrolipoyllysine-residue acetyltransferase): pdhC.
4) Enzyme N6-(dihydrolipoyl)lysine <=> Enzyme N6-(lipoyl)lysine. Enzyme N6-(dihydrolipoyl)lysine + NAD+ <=> Enzyme N6-(lipoyl)lysine + NADH + H+ (R07618, EC 1.8.1.4). Catalysed by dihydrolipoyl dehydrogenase: lpdA.

Phosphate acetyltransferase-acetate kinase pathway, acetyl-CoA => acetate (module M00579, complete in this genome)
1) Acetyl-CoA <=> Acetyl phosphate. Acetyl-CoA + Orthophosphate <=> CoA + Acetyl phosphate (R00230, EC 2.3.1.8). Catalysed by phosphate acetyltransferase: SCITRI_001545.
2) Acetyl phosphate <=> Acetate. ATP + Acetate <=> ADP + Acetyl phosphate (R00315, EC 2.7.2.1). Catalysed by acetate kinase: ackA (SCITRI_001544).

Further reactions
* Phosphoenolpyruvate => Pyruvate. ATP + Pyruvate <=> ADP + Phosphoenolpyruvate (R00200, EC 2.7.1.40). Catalysed by pyruvate kinase: SCITRI_001127.
* Phosphoenolpyruvate => Pyruvate. Nucleoside triphosphate + Pyruvate <=> NDP + Phosphoenolpyruvate (R02320, EC 2.7.1.40). Catalysed by pyruvate kinase: SCITRI_001127.
* (S)-Lactate <=> Pyruvate. (S)-Lactate + NAD+ <=> Pyruvate + NADH + H+ (R00703, EC 1.1.1.27). Catalysed by L-lactate dehydrogenase: SCITRI_001285.
* (R)-S-Lactoylglutathione => (R)-Lactate. (R)-S-Lactoylglutathione + H2O <=> Glutathione + (R)-Lactate (R01736, EC 3.1.2.6). Catalysed by hydroxyacylglutathione hydrolase: SCITRI_001462.

Modules complete in this genome
* Phosphate acetyltransferase-acetate kinase pathway, acetyl-CoA => acetate (M00579)
* Pyruvate oxidation, pyruvate => acetyl-CoA (M00307)
